Organism: Arabidopsis lyrata
Source: PlantRegMap
Method: promoter scan with the factor's binding motif, no further support

Genes with the motif in their promoter (197):
939970, 945186, 897983, 481271, 922081, 488811, 912924, 930502, 492615, 922661, 489509, 924748, 472376, 888434, 916535, 933228, 929772, 472318, 897037, 488687, 491894, 938044, 890575, 932516, 487095,
470551, 901619, 323930, 910293, 892751, 945884, 320539, 475760, 494266, 484525, 481048, 331646, 476437, 894704, 920492, 328130, 926836, 908179, 925799, 918729, 355565, 493304, 476946, 494383, 486062,
480096, 494427, 931982, 911039, 947862, 950455, 924390, 497411, 323916, 899919, 478009, 483622, 947896, 478929, 890570, 915062, 355491, 947109, 489055, 905660, 473251, 892601, 950510, 898513, 900122,
887802, 895935, 897230, 939520, 472906, 928097, 947254, 890806, 934181, 494938, 485540, 329014, 937207, 478046, 912287, 893382, 478185, 939983, 906481, 928915, 491793, 936547, 929422, 477862, 476224,
474150, 923746, 353021, 470307, 940065, 947098, 920210, 481647, 477851, 344061, 919984, 476957, 491871, 906038, 489940, 475445, 947869, 473156, 928663, 471551, 949088, 943325, 488201, 937617, 478326,
950338, 944806, 940650, 487562, 945357, 494689, 322953, 933102, 934916, 945614, 492692, 945944, 894156, 317230, 480886, 901986, 470821, 354584, 478591, 348042, 358759, 932682, 948315, 941254, 916025,
928115, 904679, 947855, 943283, 913561, 938411, 356074, 906315, 493833, 342858, 485401, 896700, 492693, 317457, 473338, 487909, 489433, 895431, 484830, 487437, 947866, 484896, 951383, 492144, 920273,
496347, 901982, 492916, 948337, 486048, 328304, 948975, 486655, 478590, 891319, 947063, 937737, 896096, 480599, 905063, 898936, 931243, 951076, 492539, 470771, 475021, 489176

Regulon: 935472 targets
